Organism: Arcanobacterium phocae. Proteins placed by automatic annotation (unreviewed entries).

Member: phosphoenolpyruvate carboxykinase (GTP) (EC 4.1.1.32). Genes: pckG (SAMN04489737_0237, A0A1H2LA64), pckG (SAMN04489737_1709, A0A1H2LMW0)
  oxaloacetate + GTP = phosphoenolpyruvate + GDP + CO2 [RHEA:10388]
Member: glucose-6-phosphate isomerase (EC 5.3.1.9). Genes: pgi (SAMN04489737_0951, A0A1H2LFN0)
  alpha-D-glucose 6-phosphate = beta-D-fructose 6-phosphate [RHEA:11816]
Member: triose-phosphate isomerase (EC 5.3.1.1). Genes: tpiA (SAMN04489737_1374, A0A1H2LJG1)
  D-glyceraldehyde 3-phosphate = dihydroxyacetone phosphate [RHEA:18585]

Pathway: gluconeogenesis (carbohydrate biosynthesis) in Arcanobacterium phocae.
